L-kynurenine degradation in Achromobacter insolitus

Class: Amino-acid degradation. Proteins placed by automatic annotation (unreviewed entries).

Sub-pathway: L-alanine and anthranilate from L-kynurenine
Step 1 of 1: kynureninase (EC 3.7.1.3). Genes: kynU (LMG6000_01580, A0A6S7F5Z6)
  L-kynurenine + H2O = anthranilate + L-alanine + H(+) [RHEA:16813]
  3-hydroxy-L-kynurenine + H2O = 3-hydroxyanthranilate + L-alanine + H(+) [RHEA:25143]
